Pathway: Hippo signaling pathway - fly - Pimephales promelas (fathead minnow)
KEGG pathway pprm04391
Organism: Pimephales promelas (fathead minnow) (Eukaryotes > Animals > Fishes > Cypriniformes)
Projected from a reference pathway through KEGG orthologs, so not all of it need apply to this organism.
Class: Environmental Information Processing > Signal transduction

[Interactions and regulation (reference wiring, genes placed by orthology)]
  fjx1 inhibits dchs1b/dchs1a/dchs2.
  dchs1b/dchs1a/dchs2 binds fat4/120478764 [FAT4].
  csnk1e activates fat4/120478764 [FAT4] by phosphorylation.
  lix1l activates fat4/120478764 [FAT4].
  llgl2/llgl1 inhibits prkci.
  prkci indirectly activates rassf4a/rassf2b/rassf2a.
  rassf4a/rassf2b/rassf2a inhibits stk3.
  stk3 activates lats2/lats1 and mob1ba/mob1bb/mob1a by phosphorylation.
  lats2/lats1 inhibits yap1 by phosphorylation.
  actb1/actb2 indirectly inhibits lats2/lats1.
  rerea/rereb binds fat4/120478764 [FAT4].
  fjx1 activates fat4/120478764 [FAT4].
  tp63 activates stk3.
  mapk8b group (mapk8b, mapk8a, mapk10, mapk9) indirectly inhibits lats2/lats1.
  nf2a/nf2b binds wwc1.
  nf2a/nf2b activates sav1.
  wwc1 activates sav1.
  The complex of yap1 + tead4 group (tead4, tead1a, tead3b, tead3a, tead1b) induces expression of ccne2/ccne1, myca/mycb, wwc1, fjx1, crb1 group (crb1, crb2b, crb2a, 120482092 [CRB]) and wnt1.
  crb1 group binds crb1 group.
  ajuba/limd1a/wtip inhibits sav1 and lats2/lats1.
  llgl2/llgl1 indirectly inhibits yap1.
  The complex of tshz3a group (tshz3a, tshz3b, tshz1, 120463373 [TSHZ]) + yap1 induces expression of myca/mycb.

[Genes]
  wnt1 (120463643): protein Wnt-1 [K03209]
  ppp2r1ba (120472054): protein phosphatase 2, regulatory subunit A, beta a [K03456]
  120472068: serine/threonine-protein phosphatase 2A 65 kDa regulatory subunit A beta isoform-like [K03456]
  ppp2r1bb (120478785): serine/threonine-protein phosphatase 2A 65 kDa regulatory subunit A beta isoform [K03456]
  pard3aa (120492272): partitioning defective 3 homolog [K04237]
  pard3ab (120495320): LOW QUALITY PROTEIN: par-3 family cell polarity regulator alpha, b [K04237]
  ppp2r2ba (120461096): serine/threonine-protein phosphatase 2A 55 kDa regulatory subunit B beta isoform isoform X1 [K04354]
  ppp2r2d (120474755): serine/threonine-protein phosphatase 2A 55 kDa regulatory subunit B delta isoform [K04354]
  ppp2r2ca (120481203): protein phosphatase 2, regulatory subunit B, gamma a [K04354]
  ppp2r2aa (120481342): serine/threonine-protein phosphatase 2A 55 kDa regulatory subunit B alpha isoform [K04354]
  ppp2r2cb (120481591): serine/threonine-protein phosphatase 2A 55 kDa regulatory subunit B beta isoform [K04354]
  ppp2r2ab (120482699): serine/threonine-protein phosphatase 2A 55 kDa regulatory subunit B alpha isoform [K04354]
  myca (120476017): transcriptional regulator Myc-A [K04377]
  mycb (120481646): transcriptional regulator Myc-B [K04377]
  ppp2caa (120461083): protein phosphatase 2 catalytic subunit alpha a [K04382; EC 3.1.3.16]
  ppp2cab (120473669): serine/threonine-protein phosphatase 2A catalytic subunit alpha isoform [K04382; EC 3.1.3.16]
  ppp2cb (120482124): serine/threonine-protein phosphatase 2A catalytic subunit beta isoform [K04382; EC 3.1.3.16]
  stk3 (120485308): serine/threonine kinase 3 [K04412]
  mapk8b (120466717): mitogen-activated protein kinase 8 isoform X1 [K04440; EC 2.7.11.24]
  mapk8a (120479574): mitogen-activated protein kinase 8 isoform X1 [K04440; EC 2.7.11.24]
  mapk10 (120479828): mitogen-activated protein kinase 10 isoform X1 [K04440; EC 2.7.11.24]
  mapk9 (120494671): mitogen-activated protein kinase 9 isoform X1 [K04440; EC 2.7.11.24]
  smad1 (120461417): mothers against decapentaplegic homolog 1 [K04676]
  rerea (120463703): arginine-glutamic acid dipeptide repeats protein isoform X1 [K05628]
  rereb (120491478): arginine-glutamic acid dipeptide repeats protein isoform X1 [K05628]
  actb1 (120463340): actin, cytoplasmic 1 [K05692]
  actb2 (120489986): actin, cytoplasmic 2 [K05692]
  prkci (120465129): protein kinase C iota type [K06069; EC 2.7.11.13]
  pals1b (120492059): MAGUK p55 subfamily member 5 [K06091]
  pals1a (120493251): MAGUK p55 subfamily member 5 [K06091]
  pard6b (120463612): partitioning defective 6 homolog beta [K06093]
  pard6ga (120484521): par-6 family cell polarity regulator gamma a [K06093]
  pard6gb (120485396): par-6 family cell polarity regulator gamma b [K06093]
  pard6a (120487816): partitioning defective 6 homolog alpha [K06093]
  llgl2 (120474655): LLGL scribble cell polarity complex component 2 isoform X1 [K06094]
  llgl1 (120489612): lethal(2) giant larvae protein homolog 1 isoform X1 [K06094]
  mpdz (120477598): multiple PDZ domain protein [K06095]
  si:dkey-92j12.5 (120494249): multiple PDZ domain protein [K06095]
  ccne2 (120462118): G1/S-specific cyclin-E2 isoform X1 [K06626]
  ccne1 (120469009): G1/S-specific cyclin-E1 [K06626]
  ywhae2 (120477402): 14-3-3 protein epsilon [K06630]
  ywhae1 (120478818): 14-3-3 protein epsilon [K06630]
  mob1ba (120461710): MOB kinase activator 1 [K06685]
  mob1bb (120470267): MOB kinase activator 1 [K06685]
  mob1a (120472110): MOB kinase activator 1 [K06685]
  lats2 (120466865): serine/threonine-protein kinase LATS1/2 [K08791; EC 2.7.11.1]
  lats1 (120474101): serine/threonine-protein kinase LATS1/2 [K08791; EC 2.7.11.1]
  csnk1e (120488824): casein kinase I [K08960; EC 2.7.11.1]
  tshz3a (120462094): teashirt homolog 3 [K09236]
  120463373: teashirt homolog 2 isoform X1 [K09236]
  tshz3b (120469110): LOW QUALITY PROTEIN: teashirt homolog 3b [K09236]
  tshz1 (120483533): teashirt homolog 1 [K09236]
  tead4 (120460208): transcriptional enhancer factor TEF-3-like [K09448]
  tead1a (120460379): transcriptional enhancer factor TEF-1a [K09448]
  tead3b (120464439): TEA domain family member 3 b isoform X1 [K09448]
  tead3a (120491903): transcriptional enhancer factor TEF-5 isoform X1 [K09448]
  tead1b (120492672): transcriptional enhancer factor TEF-1 isoform X1 [K09448]
  rassf4a (120479582): Ras association domain-containing protein 2/4 [K09851]
  rassf2b (120482775): Ras association domain-containing protein 2/4 [K09851]
  rassf2a (120485912): Ras association domain-containing protein 2/4 [K09851]
  tp63 (120490911): tumor protein 63-like isoform X1 [K10149]
  dlg1b (120479903): discs large homolog 1-like protein isoform X1 [K12076]
  dlg1a (120493049): disks large homolog 1 isoform X1 [K12076]
  scrib (120491002): protein scribble [K16175]
  ywhabb (120474856): 14-3-3 protein beta/theta/zeta [K16197]
  ywhaqb (120476902): 14-3-3 protein beta/theta/zeta [K16197]
  ywhabl (120484473): 14-3-3 protein beta/theta/zeta [K16197]
  ywhaz (120485144): 14-3-3 protein beta/theta/zeta [K16197]
  120485276: 14-3-3 protein beta/theta/zeta [K16197]
  ywhaqa (120493791): 14-3-3 protein beta/theta/zeta [K16197]
  ywhaba (120493880): 14-3-3 protein beta/theta/zeta [K16197]
  dchs1b (120476479): protocadherin-16 [K16507]
  dchs1a (120478924): LOW QUALITY PROTEIN: protocadherin-16 [K16507]
  dchs2 (120494713): protocadherin-23 [K16507]
  fat4 (120465292): protocadherin Fat 4 [K16669]
  120478764: protocadherin Fat 4 [K16669]
  lix1l (120483627): LIX1-like protein [K16673]
  fjx1 (120464837): four-jointed box protein 1 [K16674]
  zdhhc18a (120484483): palmitoyltransferase ZDHHC14/18 [K16675; EC 2.3.1.225]
  zdhhc18b (120485365): palmitoyltransferase ZDHHC14/18 [K16675; EC 2.3.1.225]
  zdhhc14 (120493599): palmitoyltransferase ZDHHC14/18 [K16675; EC 2.3.1.225]
  lpp (120493070): lipoma-prefererred partner [K16676]
  crb1 (120477224): protein crumbs [K16681]
  120482092: protein crumbs [K16681]
  crb2b (120490053): protein crumbs [K16681]
  crb2a (120491451): protein crumbs [K16681]
  ajuba (120462572): LIM domain-containing protein ajuba [K16682]
  limd1a (120462646): LIM domain-containing protein 1 [K16682]
  wtip (120487779): Wilms tumor protein 1-interacting protein homolog [K16682]
  nf2a (120469840): merlin [K16684]
  nf2b (120494460): merlin [K16684]
  wwc1 (120482443): protein KIBRA [K16685]
  sav1 (120467864): scaffold protein salvador [K16686]
  yap1 (120487722): transcriptional coactivator YAP1 [K16687]
  dlg5b.1 (120462100): discs large protein 5 [K24050]
  dlg5a (120479485): discs large protein 5 [K24050]
